A KEGG organism pathway
Organism: Cucumis melo (muskmelon) (Eukaryotes > Plants > Eudicots > Cucumber family)
Derived from the reference map by orthology, which does not show that the pathway is active here.

Interactions and regulation (reference wiring, genes placed by orthology)
  Key: -> activation, -| inhibition, => induced expression, =| repressed expression, --- binding, -+- dissociation, ..> indirect effect, -/- lost interaction, ... state change.
  103496533 [DRS2]/103489061 [DRS2]/103501467 [DRS2] --- 103484348 [TMEM30]/103496206 [TMEM30]/103496281 [TMEM30]
  103496533 [DRS2]/103489061 [DRS2]/103501467 [DRS2] ... Phosphatidylserine
  103498246 [MAP2K1] phosphorylates 103502937 [ERK]
  103502937 [ERK] => 103487824 [ATP2A] (indirect effect)
  103496444 [RAB5C]/103498306 [RAB5C] --- 103498291 [VPS3] group (103498291 [VPS3], 103483112 [VPS8], 103502118 [VPS11], 103503053 [VPS16], 103495539 [VPS18], 103489443 [VPS33A])
  S-Adenosyl-L-methionine -> 103494758 [DNMT3]
  103494758 [DNMT3] -| 103491664 [DUSP2S] (indirect effect)
  103491664 [DUSP2S] -| 103502937 [ERK]
  103486835 [PQLC2]/103497459 [PQLC2] ... L-Arginine
  103502118 [VPS11] group (103502118 [VPS11], 103503053 [VPS16], 103495539 [VPS18], 103489443 [VPS33A], 103494389 [VPS39], 103500583 [VPS41]) --- 103500590 [RAB7A] group (103500590 [RAB7A], 103490155 [RAB7A], 103497479 [RAB7A], 103489588 [RAB7A])

Genes
  103484546: sphingosine kinase 1 [K04718; EC 2.7.1.91]
  103502937: mitogen-activated protein kinase homolog NTF6 [K04371; EC 2.7.11.24]
  103498246: mitogen-activated protein kinase kinase 6 [K04368; EC 2.7.12.2]
  103494758: PWWP domain-containing protein 1-like [K17398; EC 2.1.1.37]
  103487824: calcium-transporting ATPase 3, endoplasmic reticulum-type [K05853; EC 7.2.2.10]
  103491664: protein-tyrosine-phosphatase IBR5 [K04459; EC 3.1.3.16, 3.1.3.48]
  103496533: phospholipid-transporting ATPase 1 [K14802; EC 7.6.2.1]
  103489061: phospholipid-transporting ATPase 3 [K14802; EC 7.6.2.1]
  103501467: phospholipid-transporting ATPase 1-like [K14802; EC 7.6.2.1]
  103484348: putative ALA-interacting subunit 2 isoform X2 [K26935]
  103496206: ALA-interacting subunit 5-like [K26935]
  103496281: ALA-interacting subunit 3-like [K26935]
  103501028: rac-like GTP-binding protein ARAC7 [K04392]
  103497892: rac-like GTP-binding protein ARAC7 isoform X1 [K04392]
  103483453: rac-like GTP-binding protein RAC2 [K04392]
  103496000: rac-like GTP-binding protein RAC2 [K04392]
  103493925: rac-like GTP-binding protein ARAC8 [K04392]
  103497331: rac-like GTP-binding protein RAC1 [K04392]
  103484479: rac-like GTP-binding protein RAC13 [K04392]
  103490679: rac-like GTP-binding protein ARAC1 [K04392]
  103488398: rac-like GTP-binding protein 5 [K04392]
  103494317: calreticulin [K08057]
  103494621: calreticulin-3 isoform X2 [K08057]
  103496444: ras-related protein RABF1 [K07889]
  103498306: ras-related protein RABF2b [K07889]
  103498291: vacuolar sorting protein 3 isoform X1 [K20177]
  103483112: uncharacterized protein LOC103483112 [K20178]
  103502118: vacuolar protein-sorting-associated protein 11 homolog [K20179]
  103503053: protein VACUOLELESS1 [K20180]
  103495539: vacuolar sorting protein 18 [K20181]
  103489443: vacuolar protein-sorting-associated protein 33 homolog isoform X1 [K20182]
  103494389: vacuolar sorting protein 39 [K20183]
  103500583: vacuolar protein sorting-associated protein 41 homolog isoform X1 [K20184]
  103500590: ras-related protein Rab7 [K07897; EC 3.6.5.2]
  103490155: ras-related protein Rab7 isoform X1 [K07897; EC 3.6.5.2]
  103497479: ras-related protein Rab7-like isoform X1 [K07897; EC 3.6.5.2]
  103489588: ras-related protein Rab7 [K07897; EC 3.6.5.2]
  103486835: probable vacuolar amino acid transporter YPQ1 isoform X1 [K23678]
  103497459: probable vacuolar amino acid transporter YPQ1 [K23678]
  103499015: arginase 1, mitochondrial [K01476; EC 3.5.3.1]
  103488379: ornithine decarboxylase, chloroplastic-like [K01581; EC 4.1.1.17]
  103503117: cytochrome b-c1 complex subunit Rieske-4, mitochondrial-like [K00411; EC 7.1.1.8]
  103503125: cytochrome b-c1 complex subunit Rieske-4, mitochondrial-like [K00411; EC 7.1.1.8]
  103491778: triacylglycerol lipase 2 isoform X1 [K01052; EC 3.1.1.13]
  103495266: triacylglycerol lipase 1 isoform X1 [K01052; EC 3.1.1.13]

The pathway described above: Efferocytosis - Cucumis melo (muskmelon)
KEGG pathway cmo04148
Class: Cellular Processes > Transport and catabolism
